A KEGG organism pathway
Organism: Sulfuracidifex metallicus (Prokaryotes > Archaea > Thermoproteota > Sulfuracidifex)
Projected from a reference pathway through KEGG orthologs, so not all of it need apply to this organism.

## Reaction sequence 1
1) D-Glucose 1-phosphate => dTDP-glucose. dTTP + D-Glucose 1-phosphate <=> Diphosphate + dTDP-glucose (R02328, EC 2.7.7.24). Catalysed by glucose-1-phosphate thymidylyltransferase: RQ359_000455, RQ359_002046; UDP-N-acetylglucosamine diphosphorylase / glucose-1-phosphate thymidylyltransferase / UDP-N-acetylgalactosamine diphosphorylase / glucosamine-1-phosphate N-acetyltransferase / galactosamine-1-phosphate N-acetyltransferase: spn (RQ359_000105).
2) dTDP-glucose => dTDP-4-oxo-6-deoxy-D-glucose. dTDP-glucose <=> dTDP-4-oxo-6-deoxy-D-glucose + H2O (R06513, EC 4.2.1.46). Catalysed by dTDP-glucose 4,6-dehydratase: rfbB (RQ359_001560).
3) dTDP-4-oxo-6-deoxy-D-glucose <=> dTDP-4-dehydro-beta-L-rhamnose (R06514, EC 5.1.3.13). Catalysed by dTDP-4-dehydrorhamnose 3,5-epimerase: rfbC (RQ359_000268).
4) dTDP-4-dehydro-beta-L-rhamnose => dTDP-L-rhamnose. dTDP-L-rhamnose + NADP+ <=> dTDP-4-dehydro-beta-L-rhamnose + NADPH + H+ (R02777, EC 1.1.1.133). Catalysed by dTDP-4-dehydrorhamnose reductase: RQ359_000269, RQ359_001499.

## Further reactions
- UDP-glucose => UDP-glucuronate. UDP-glucose + H2O + 2 NAD+ <=> UDP-glucuronate + 2 NADH + 2 H+ (R00286, EC 1.1.1.22). Catalysed by UDPglucose 6-dehydrogenase: RQ359_002053.
- D-Mannose 1-phosphate <=> GDP-mannose. GTP + D-Mannose 1-phosphate <=> Diphosphate + GDP-mannose (R00885, EC 2.7.7.13). Catalysed by mannose-1-phosphate guanylyltransferase: RQ359_000356.
- D-Glucose 1-phosphate <=> UDP-glucose. UTP + D-Glucose 1-phosphate <=> Diphosphate + UDP-glucose (R00289, EC 2.7.7.9). Catalysed by UTP--glucose-1-phosphate uridylyltransferase: RQ359_002054.
- N-Acetyl-alpha-D-glucosamine 1-phosphate => UDP-N-acetyl-alpha-D-glucosamine. UTP + N-Acetyl-alpha-D-glucosamine 1-phosphate <=> Diphosphate + UDP-N-acetyl-alpha-D-glucosamine (R00416, EC 2.7.7.23). Catalysed by UDP-N-acetylglucosamine diphosphorylase / glucose-1-phosphate thymidylyltransferase / UDP-N-acetylgalactosamine diphosphorylase / glucosamine-1-phosphate N-acetyltransferase / galactosamine-1-phosphate N-acetyltransferase: spn.

The pathway described above: O-Antigen nucleotide sugar biosynthesis - Sulfuracidifex metallicus
KEGG pathway smet00541
Class: Metabolism > Glycan biosynthesis and metabolism

## Modules complete in this genome
- dTDP-L-Rha biosynthesis, Glc-1P => dTDP-L-Rha (M00793)
